Organism: Mycobacterium kumamotonense. Proteins placed by automatic annotation (unreviewed entries).

Sub-pathway: (S)-tetrahydrodipicolinate from L-aspartate
Step 1 of 4: aspartate kinase (EC 2.7.2.4). Genes: ACT18_22040 (A0A1B8SAD6)
  L-aspartate + ATP = 4-phospho-L-aspartate + ADP [RHEA:23776]
Step 2 of 4: aspartate-semialdehyde dehydrogenase (EC 1.2.1.11). Genes: asd (ACT18_22035, A0A1B8SA60)
  L-aspartate 4-semialdehyde + phosphate + NADP(+) = 4-phospho-L-aspartate + NADPH + H(+) [RHEA:24284]
Step 3 of 4: 4-hydroxy-tetrahydrodipicolinate synthase (EC 4.3.3.7). Genes: dapA (ACT18_11765, A0A1B8SFZ5)
  L-aspartate 4-semialdehyde + pyruvate = (2S,4S)-4-hydroxy-2,3,4,5-tetrahydrodipicolinate + H2O + H(+) [RHEA:34171]
Step 4 of 4: 4-hydroxy-tetrahydrodipicolinate reductase (EC 1.17.1.8). Genes: dapB (ACT18_19355, A0A1B8SBI1)
  (S)-2,3,4,5-tetrahydrodipicolinate + NADP(+) + H2O = (2S,4S)-4-hydroxy-2,3,4,5-tetrahydrodipicolinate + NADPH + H(+) [RHEA:35331]
  (S)-2,3,4,5-tetrahydrodipicolinate + NAD(+) + H2O = (2S,4S)-4-hydroxy-2,3,4,5-tetrahydrodipicolinate + NADH + H(+) [RHEA:35323]

Sub-pathway: LL-2,6-diaminopimelate from (S)-tetrahydrodipicolinate (succinylase route)
Step 1 of 3: 2,3,4,5-tetrahydropyridine-2,6-dicarboxylate N-succinyltransferase (EC 2.3.1.117). Genes: dapD (ACT18_08495, A0A1B8SHM0)
  (S)-2,3,4,5-tetrahydrodipicolinate + succinyl-CoA + H2O = (S)-2-succinylamino-6-oxoheptanedioate + CoA [RHEA:17325]

Sub-pathway: DL-2,6-diaminopimelate from LL-2,6-diaminopimelate
Step 1 of 1: diaminopimelate epimerase (EC 5.1.1.7). Genes: dapF (ACT18_11600, A0A1B8SFT2)
  (2S,6S)-2,6-diaminopimelate = meso-2,6-diaminopimelate [RHEA:15393]

Sub-pathway: L-lysine from DL-2,6-diaminopimelate
Step 1 of 1: diaminopimelate decarboxylase (EC 4.1.1.20). Genes: lysA (ACT18_17660, A0A1B8SCM9)
  meso-2,6-diaminopimelate + H(+) = L-lysine + CO2 [RHEA:15101]

Pathway: L-lysine biosynthesis via DAP pathway (amino-acid biosynthesis) in Mycobacterium kumamotonense.
